# Hexokinase-1 (Hexokinase type 2, Hex-t2, UniProt Q9NFT8)

Organism: Drosophila melanogaster
EC: 2.7.1.1

## Reactions catalysed
D-Fructose + Adenosine triphosphate => Fructose 6-phosphate + Adenosine diphosphate
Glucosamine + Adenosine triphosphate => Glucosamine 6-phosphate + Adenosine diphosphate
D-Mannose + Adenosine triphosphate => Mannose 6-phosphate + Adenosine diphosphate
Adenosine triphosphate + D-Fructose <=> Adenosine diphosphate + β-D-Fructose 6-phosphate
Adenosine triphosphate + D-Mannose <=> Adenosine diphosphate + Mannose 6-phosphate